EMBL GEMs Negativibacillus massiliensis Marseille P3213: Transport, Outer Membrane Porin
Organism: Negativibacillus massiliensis Marseille P3213
22 reactions and 1 gene.
The model file names no subsystems; reactions are grouped by the subsystem or pathway that their identifiers have in BiGG, VMH, KEGG or MetaCyc, so a group may be only a fragment of its pathway.

1. (R)-Propane-1,2-diol transport via diffusion (extracellular to periplasm) (12PPDRtex)
   (R)-Propane-1,2-diol [extracellular space] <-> (R)-Propane-1,2-diol [periplasm]

2. N-Acetyl-D-glucosamine transport via diffusion (extracellular to periplasm) (ACGAtex)
   N-Acetyl-D-glucosamine [extracellular space] <-> N-Acetyl-D-glucosamine [periplasm]

3. Adenine transport via diffusion (extracellular to periplasm) (ADEtex)
   Adenine [extracellular space] <-> Adenine [periplasm]

4. L-alanine transport via diffusion (extracellular to periplasm) (ALAtex)
   L-Alanine [extracellular space] <-> L-Alanine [periplasm]

5. GlcNAc-anhMurNAc transport via diffusion (extracellular to periplasm) (ANHGMtex)
   N-Acetyl-D-glucosamine(anhydrous)N-Acetylmuramic acid [extracellular space] <-> N-Acetyl-D-glucosamine(anhydrous)N-Acetylmuramic acid [periplasm]

6. Cadmium (Cd+2) transport via diffusion (extracellular to periplasm) (CD2tex)
   Cadmium [extracellular space] <-> Cadmium [periplasm]

7. L-Cysteinylglycine transport via diffusion (extracellular to periplasm) (CGLYtex)
   Cys-Gly [extracellular space] <-> Cys-Gly [periplasm]

8. Chloride (Cl-1) transport via diffusion (extracellular to periplasm) (CLtex)
   Chloride [extracellular space] <-> Chloride [periplasm]

9. Copper (Cu+2) transport via diffusion (extracellular to periplasm) (CU2tex)
   Cu2+ [extracellular space] <-> Cu2+ [periplasm]

10. D-arabinose transport via diffusion (extracellular to periplasm) (DARBtex)
   D Arabinose [extracellular space] <-> D Arabinose [periplasm]
   Genes: BQ5375_RS10610

11. Glucose transport via diffusion (extracellular to periplasm) (GLCtex)
   D-Glucose [extracellular space] <-> D-Glucose [periplasm]

12. Glycine transport via diffusion (extracellular to periplasm) (GLYtex)
   Glycine [extracellular space] <-> Glycine [periplasm]

13. H2O transport via diffusion (extracellular to periplasm) (H2Otex)
   H2O [extracellular space] <-> H2O [periplasm]
   Genes: none (spontaneous)

14. Potassium transport via diffusion (extracellular to periplasm) (Ktex)
   Potassium [extracellular space] <-> Potassium [periplasm]

15. Lactose transport via diffusion (extracellular to periplasm) (LCTStex)
   Lactose [extracellular space] <-> Lactose [periplasm]

16. Lipoate transport via diffusion (extracellular to periplasm) (LIPOtex)
   Lipoate [extracellular space] <-> Lipoate [periplasm]

17. Manganese (Mn+2) transport via diffusion (extracellular to periplasm) (MNtex)
   Mn2+ [extracellular space] <-> Mn2+ [periplasm]

18. Ammonia transport via diffusion (extracellular to periplasm) (NH4tex)
   Ammonium [extracellular space] <-> Ammonium [periplasm]
   Genes: none (spontaneous)

19. Nitrite transport via diffusion (extracellular to periplasm) (NO2tex)
   Nitrite [extracellular space] <-> Nitrite [periplasm]

20. L-Prolinylglycine transport via diffusion (extracellular to periplasm) (PROGLYtex)
   L-Prolinylglycine [extracellular space] <-> L-Prolinylglycine [periplasm]

21. Quinate transport via diffusion (extracellular to periplasm) (QUIN2tex)
   Quinate [extracellular space] <-> Quinate [periplasm]

22. Zinc (Zn+2) transport via diffusion (extracellular to periplasm) (Zn2tex)
   Zinc [extracellular space] <-> Zinc [periplasm]